Peptidoglycan biosynthesis in [Clostridium] methylpentosum DSM 5476

Class: Cell wall biogenesis. Proteins placed by automatic annotation (unreviewed entries).

Member: D-alanine--D-alanine ligase (EC 6.3.2.4). Genes: ddl (CLOSTMETH_01151, C0EBD2)
  2 D-alanine + ATP = D-alanyl-D-alanine + ADP + phosphate + H(+) [RHEA:11224]
Member: UDP-N-acetylmuramate dehydrogenase (EC 1.3.1.98). Genes: murB (CLOSTMETH_02835, C0EG43)
  UDP-N-acetyl-alpha-D-muramate + NADP(+) = UDP-N-acetyl-3-O-(1-carboxyvinyl)-alpha-D-glucosamine + NADPH + H(+) [RHEA:12248]
Member: glutamate racemase (EC 5.1.1.3). Genes: murI (CLOSTMETH_01149, C0EBD1)
  L-glutamate = D-glutamate [RHEA:12813]
Member: UDP-N-acetylmuramoyl-L-alanine--D-glutamate ligase (EC 6.3.2.9). Genes: murD (CLOSTMETH_03879, C0EJ34)
  UDP-N-acetyl-alpha-D-muramoyl-L-alanine + D-glutamate + ATP = UDP-N-acetyl-alpha-D-muramoyl-L-alanyl-D-glutamate + ADP + phosphate + H(+) [RHEA:16429]
Member: UDP-N-acetylglucosamine 1-carboxyvinyltransferase (EC 2.5.1.7). Genes: murA (CLOSTMETH_01534, C0ECG4), murA (CLOSTMETH_03307, C0EHA7)
  phosphoenolpyruvate + UDP-N-acetyl-alpha-D-glucosamine = UDP-N-acetyl-3-O-(1-carboxyvinyl)-alpha-D-glucosamine + phosphate [RHEA:18681]
Member: UDP-N-acetylmuramate--L-alanine ligase (EC 6.3.2.8). Genes: murC (CLOSTMETH_01132, C0EBB4)
  UDP-N-acetyl-alpha-D-muramate + L-alanine + ATP = UDP-N-acetyl-alpha-D-muramoyl-L-alanine + ADP + phosphate + H(+) [RHEA:23372]
Member: UDP-N-acetylmuramoyl-L-alanyl-D-glutamate--2,6-diaminopimelate ligase (EC 6.3.2.13). Genes: murE (CLOSTMETH_03312, C0EHB2)
  UDP-N-acetyl-alpha-D-muramoyl-L-alanyl-D-glutamate + meso-2,6-diaminopimelate + ATP = UDP-N-acetyl-alpha-D-muramoyl-L-alanyl-gamma-D-glutamyl-meso-2,6-diaminopimelate + ADP + phosphate + H(+) [RHEA:23676]
Member: peptidoglycan glycosyltransferase (EC 2.4.99.28). Genes: CLOSTMETH_03445 (C0EHV0)
  [GlcNAc-(1->4)-Mur2Ac(oyl-L-Ala-gamma-D-Glu-L-Lys-D-Ala-D-Ala)](n)-di-trans,octa-cis-undecaprenyl diphosphate + beta-D-GlcNAc-(1->4)-Mur2Ac(oyl-L-Ala-gamma-D-Glu-L-Lys-D-Ala-D-Ala)-di-trans,octa-cis-undecaprenyl diphosphate = [GlcNAc-(1->4)-Mur2Ac(oyl-L-Ala-gamma-D-Glu-L-Lys-D-Ala-D-Ala)](n+1)-di-trans,octa-cis-undecaprenyl diphosphate + di-trans,octa-cis-undecaprenyl diphosphate + H(+) [RHEA:23708]
Member: UDP-N-acetylmuramoyl-tripeptide--D-alanyl-D-alanine ligase (EC 6.3.2.10). Genes: murF (CLOSTMETH_03311, C0EHB1)
  D-alanyl-D-alanine + UDP-N-acetyl-alpha-D-muramoyl-L-alanyl-gamma-D-glutamyl-meso-2,6-diaminopimelate + ATP = UDP-N-acetyl-alpha-D-muramoyl-L-alanyl-gamma-D-glutamyl-meso-2,6-diaminopimeloyl-D-alanyl-D-alanine + ADP + phosphate + H(+) [RHEA:28374]
Member: phospho-N-acetylmuramoyl-pentapeptide-transferase (EC 2.7.8.13). Genes: mraY (CLOSTMETH_03310, C0EHB0)
  UDP-N-acetyl-alpha-D-muramoyl-L-alanyl-gamma-D-glutamyl-meso-2,6-diaminopimeloyl-D-alanyl-D-alanine + di-trans,octa-cis-undecaprenyl phosphate = di-trans,octa-cis-undecaprenyl diphospho-N-acetyl-alpha-D-muramoyl-L-alanyl-D-glutamyl-meso-2,6-diaminopimeloyl-D-alanyl-D-alanine + UMP [RHEA:28386]
Member: undecaprenyldiphospho-muramoylpentapeptide beta-N-acetylglucosaminyltransferase (EC 2.4.1.227). Genes: murG (CLOSTMETH_03308, C0EHA8)
  di-trans,octa-cis-undecaprenyl diphospho-N-acetyl-alpha-D-muramoyl-L-alanyl-D-glutamyl-meso-2,6-diaminopimeloyl-D-alanyl-D-alanine + UDP-N-acetyl-alpha-D-glucosamine = di-trans,octa-cis-undecaprenyl diphospho-[N-acetyl-alpha-D-glucosaminyl-(1->4)]-N-acetyl-alpha-D-muramoyl-L-alanyl-D-glutamyl-meso-2,6-diaminopimeloyl-D-alanyl-D-alanine + UDP + H(+) [RHEA:31227]
Other members. Genes: CLOSTMETH_01017 (C0EB00), CLOSTMETH_02662 (C0EFM0), CLOSTMETH_02678 (C0EFN6)
